Fertilization

Organism: Mus musculus
Source: Reactome R-MMU-1187000; GO: single fertilization (GO:0007338)

Inferred computationally, by protein orthology, from the curated human pathway; names of forms and residue numbers follow that pathway's proteins.

Parent pathway: Reproduction
Sub-pathways:
- Sperm Motility And Taxes (followed by: Interaction With Cumulus Cells And The Zona Pellucida)
- Interaction With Cumulus Cells And The Zona Pellucida
- Acrosome Reaction and Sperm:Oocyte Membrane Binding

PMID: 16467268, 12479616

Participating genes (sub-pathways included) (25): Acr, Adam2, Adam21, Adam25, Adam30, B4galt1, Catsper1, Catsper2, Catsper3, Catsper4, Catsperb, Catsperd, Catsperg1, Cd9, Hvcn1, Hyal5, Izumo1, Izumo2, Izumo3, Izumo4, Kcnu1, Ovgp1, Zp1, Zp2, Zp3